Protein export - Akkermansia biwaensis
KEGG pathway abiw03060
Organism: Akkermansia biwaensis (Prokaryotes > Bacteria > Verrucomicrobiota > Akkermansia)
Projected from a reference pathway through KEGG orthologs, so not all of it need apply to this organism.
Class: Genetic Information Processing > Folding, sorting and degradation

Genes:
  secY (Abiwalacus_10990): protein translocase subunit SecY [K03076]
  Abiwalacus_10570: hypothetical protein [K03075]
  Abiwalacus_02600: protein translocase subunit SecDF [K12257]
  Abiwalacus_04890: hypothetical protein [K03217]
  secA (Abiwalacus_25420): protein translocase subunit SecA [K03070; EC 7.4.2.8]
  ffh (Abiwalacus_25120): signal recognition particle protein [K03106; EC 3.6.5.4]
  ftsY (Abiwalacus_14260): signal recognition particle receptor FtsY [K03110]
  tatA (Abiwalacus_16570): Sec-independent protein translocase protein TatA [K03116]
  Abiwalacus_22390: hypothetical protein [K03118]
